A KEGG organism pathway
Organism: Helobdella robusta (Eukaryotes > Animals > other Protostomes > Annelids)
The steps and any description are KEGG's general ones. This genome's genes are matched to them by orthology.

Reaction sequence 1:
Step 1: Acetyl-CoA + Oxaloacetate <=> Citrate. Citrate + CoA <=> Acetyl-CoA + H2O + Oxaloacetate (R00351, EC 2.3.3.1). Catalysed by citrate synthase: HELRODRAFT_96242.
Step 2: Citrate <=> Isocitrate. Citrate <=> cis-Aconitate + H2O (R01325, EC 4.2.1.3). Catalysed by aconitate hydratase: HELRODRAFT_185009, HELRODRAFT_189761. Then: Isocitrate <=> cis-Aconitate + H2O (R01900, EC 4.2.1.3). Catalysed by aconitate hydratase: HELRODRAFT_185009, HELRODRAFT_189761. Alternatively: Citrate <=> Isocitrate (R01324, EC 4.2.1.3). Catalysed by aconitate hydratase: HELRODRAFT_185009, HELRODRAFT_189761.
Step 3: Isocitrate => 2-Oxoglutarate. Isocitrate + NADP+ <=> Oxalosuccinate + NADPH + H+ (R01899, EC 1.1.1.42). Catalysed by isocitrate dehydrogenase: HELRODRAFT_114417, HELRODRAFT_193324. Then: Oxalosuccinate <=> 2-Oxoglutarate + CO2 (R00268, EC 1.1.1.42). Catalysed by isocitrate dehydrogenase: HELRODRAFT_114417, HELRODRAFT_193324. Alternatively: Isocitrate + NADP+ <=> 2-Oxoglutarate + CO2 + NADPH + H+ (R00267, EC 1.1.1.42). Catalysed by isocitrate dehydrogenase: HELRODRAFT_114417, HELRODRAFT_193324. Alternatively: Isocitrate + NAD+ <=> 2-Oxoglutarate + CO2 + NADH + H+ (R00709, EC 1.1.1.41). Catalysed by isocitrate dehydrogenase (NAD+): HELRODRAFT_185220, HELRODRAFT_185474.
Step 4: 2-Oxoglutarate + Enzyme N6-(lipoyl)lysine => [Dihydrolipoyllysine-residue succinyltransferase] S-succinyldihydrolipoyllysine. 2-Oxoglutarate + Thiamin diphosphate <=> 3-Carboxy-1-hydroxypropyl-ThPP + CO2 (R00621, EC 1.2.4.2). Catalysed by 2-oxoglutarate dehydrogenase E1 component: HELRODRAFT_192693. Then: 3-Carboxy-1-hydroxypropyl-ThPP + Enzyme N6-(lipoyl)lysine <=> [Dihydrolipoyllysine-residue succinyltransferase] S-succinyldihydrolipoyllysine + Thiamin diphosphate (R03316, EC 1.2.4.2). Catalysed by 2-oxoglutarate dehydrogenase E1 component: HELRODRAFT_192693. Alternatively: 2-Oxoglutarate + Enzyme N6-(lipoyl)lysine <=> [Dihydrolipoyllysine-residue succinyltransferase] S-succinyldihydrolipoyllysine + CO2 (R01700, EC 1.2.4.2). Catalysed by 2-oxoglutarate dehydrogenase E1 component: HELRODRAFT_192693.
Step 5: [Dihydrolipoyllysine-residue succinyltransferase] S-succinyldihydrolipoyllysine <=> Succinyl-CoA + Enzyme N6-(dihydrolipoyl)lysine. Succinyl-CoA + Enzyme N6-(dihydrolipoyl)lysine <=> CoA + [Dihydrolipoyllysine-residue succinyltransferase] S-succinyldihydrolipoyllysine (R02570, EC 2.3.1.61). Catalysed by 2-oxoglutarate dehydrogenase E2 component (dihydrolipoamide succinyltransferase): HELRODRAFT_80560.
Step 6: Enzyme N6-(dihydrolipoyl)lysine <=> Enzyme N6-(lipoyl)lysine. Enzyme N6-(dihydrolipoyl)lysine + NAD+ <=> Enzyme N6-(lipoyl)lysine + NADH + H+ (R07618, EC 1.8.1.4). Catalysed by dihydrolipoyl dehydrogenase: HELRODRAFT_184998.
Step 7: Succinyl-CoA <=> Succinate. GTP + Succinate + CoA <=> GDP + Orthophosphate + Succinyl-CoA (R00432, EC 6.2.1.4). Catalysed by succinyl-CoA synthetase alpha subunit: HELRODRAFT_186113; succinyl-CoA synthetase beta subunit: HELRODRAFT_103352, HELRODRAFT_190256. Alternatively: ITP + Succinate + CoA <=> IDP + Orthophosphate + Succinyl-CoA (R00727, EC 6.2.1.4). Catalysed by succinyl-CoA synthetase alpha subunit: HELRODRAFT_186113; succinyl-CoA synthetase beta subunit: HELRODRAFT_103352, HELRODRAFT_190256.
Step 8: Succinate <=> Fumarate. Quinone + Succinate <=> Hydroquinone + Fumarate (R02164, EC 1.3.5.1). Catalysed by succinate dehydrogenase (ubiquinone) flavoprotein subunit: HELRODRAFT_94219; succinate dehydrogenase (ubiquinone) iron-sulfur subunit: HELRODRAFT_185494; succinate dehydrogenase (ubiquinone) cytochrome b560 subunit: HELRODRAFT_76590; succinate dehydrogenase (ubiquinone) membrane anchor subunit: HELRODRAFT_66046.
Step 9: Fumarate <=> (S)-Malate. (S)-Malate <=> Fumarate + H2O (R01082, EC 4.2.1.2). Catalysed by fumarate hydratase, class I: HELRODRAFT_103347; fumarate hydratase, class II: HELRODRAFT_161397.
Step 10: (S)-Malate <=> Oxaloacetate. (S)-Malate + NAD+ <=> Oxaloacetate + NADH + H+ (R00342, EC 1.1.1.37). Catalysed by malate dehydrogenase: HELRODRAFT_168229, HELRODRAFT_186114, HELRODRAFT_193969; malate dehydrogenase: HELRODRAFT_104724, HELRODRAFT_185773.

Reaction sequence 2:
Step 1: Pyruvate + Thiamin diphosphate => 2-(alpha-Hydroxyethyl)thiamine diphosphate. Pyruvate + Thiamin diphosphate <=> 2-(alpha-Hydroxyethyl)thiamine diphosphate + CO2 (R00014, EC 1.2.4.1). Catalysed by pyruvate dehydrogenase E1 component subunit alpha: HELRODRAFT_189197; pyruvate dehydrogenase E1 component subunit beta: HELRODRAFT_155705.
Step 2: 2-(alpha-Hydroxyethyl)thiamine diphosphate + Enzyme N6-(lipoyl)lysine <=> [Dihydrolipoyllysine-residue acetyltransferase] S-acetyldihydrolipoyllysine + Thiamin diphosphate (R03270, EC 1.2.4.1). Catalysed by pyruvate dehydrogenase E1 component subunit alpha: HELRODRAFT_189197; pyruvate dehydrogenase E1 component subunit beta: HELRODRAFT_155705.
Step 3: [Dihydrolipoyllysine-residue acetyltransferase] S-acetyldihydrolipoyllysine <=> Acetyl-CoA + Enzyme N6-(dihydrolipoyl)lysine. Acetyl-CoA + Enzyme N6-(dihydrolipoyl)lysine <=> CoA + [Dihydrolipoyllysine-residue acetyltransferase] S-acetyldihydrolipoyllysine (R02569, EC 2.3.1.12). Catalysed by pyruvate dehydrogenase E2 component (dihydrolipoyllysine-residue acetyltransferase): HELRODRAFT_111522.
* Alternative to steps 1-3: Pyruvate => Acetyl-CoA. Pyruvate + CoA + NAD+ <=> Acetyl-CoA + CO2 + NADH + H+ (R00209, EC 1.2.1.104). Catalysed by pyruvate dehydrogenase E1 component subunit alpha: HELRODRAFT_189197; pyruvate dehydrogenase E1 component subunit beta: HELRODRAFT_155705; dihydrolipoyl dehydrogenase: HELRODRAFT_184998; pyruvate dehydrogenase E2 component (dihydrolipoyllysine-residue acetyltransferase): HELRODRAFT_111522.
Step 4: Enzyme N6-(dihydrolipoyl)lysine <=> Enzyme N6-(lipoyl)lysine. Reaction R07618 (HELRODRAFT_184998), as in step 6 of reaction sequence 1.

Further reactions:
* Acetyl-CoA + Oxaloacetate <=> Citrate. ATP + Citrate + CoA <=> ADP + Orthophosphate + Acetyl-CoA + Oxaloacetate (R00352, EC 2.3.3.8). Catalysed by ATP citrate (pro-S)-lyase: HELRODRAFT_155589.
* Oxaloacetate => Phosphoenolpyruvate. GTP + Oxaloacetate <=> GDP + Phosphoenolpyruvate + CO2 (R00431, EC 4.1.1.32). Catalysed by phosphoenolpyruvate carboxykinase (GTP): HELRODRAFT_106117, HELRODRAFT_109161, HELRODRAFT_156671, HELRODRAFT_88036.
* Oxaloacetate => Phosphoenolpyruvate. ITP + Oxaloacetate <=> IDP + Phosphoenolpyruvate + CO2 (R00726, EC 4.1.1.32). Catalysed by phosphoenolpyruvate carboxykinase (GTP): HELRODRAFT_106117, HELRODRAFT_109161, HELRODRAFT_156671, HELRODRAFT_88036.
* Pyruvate => Oxaloacetate. ATP + Pyruvate + HCO3- <=> ADP + Orthophosphate + Oxaloacetate (R00344, EC 6.4.1.1). Catalysed by pyruvate carboxylase: HELRODRAFT_99990.

Compounds on the reference map, across all species:
Pyruvate; Acetyl-CoA; 2-Oxoglutarate; Oxaloacetate; Succinate; Thiamin diphosphate; Phosphoenolpyruvate; Succinyl-CoA; Fumarate; (S)-Malate; Citrate; Isocitrate; cis-Aconitate; 2-(alpha-Hydroxyethyl)thiamine diphosphate; Oxalosuccinate; 3-Carboxy-1-hydroxypropyl-ThPP; Enzyme N6-(lipoyl)lysine; Enzyme N6-(dihydrolipoyl)lysine; [Dihydrolipoyllysine-residue succinyltransferase] S-succinyldihydrolipoyllysine; [Dihydrolipoyllysine-residue acetyltransferase] S-acetyldihydrolipoyllysine

The pathway described above: Citrate cycle (TCA cycle) - Helobdella robusta
KEGG pathway hro00020
Class: Metabolism > Carbohydrate metabolism

The citrate cycle (TCA cycle, Krebs cycle) is an important aerobic pathway for the final steps of the oxidation of carbohydrates and fatty acids. The cycle starts with acetyl-CoA, the activated form of acetate, derived from glycolysis and pyruvate oxidation for carbohydrates and from beta oxidation of fatty acids. The two-carbon acetyl group in acetyl-CoA is transferred to the four-carbon compound of oxaloacetate to form the six-carbon compound of citrate. In a series of reactions two carbons in citrate are oxidized to CO2 and the reaction pathway supplies NADH for use in the oxidative phosphorylation and other metabolic processes. The pathway also supplies important precursor metabolites including 2-oxoglutarate. At the end of the cycle the remaining four-carbon part is transformed back to oxaloacetate. According to the genome sequence data, many organisms seem to lack genes for the full cycle, but contain genes for specific segments.

Modules complete in this genome:
* Citrate cycle, first carbon oxidation, oxaloacetate => 2-oxoglutarate (M00010)
* Citrate cycle, second carbon oxidation, 2-oxoglutarate => oxaloacetate (M00011)
* Gluconeogenesis, oxaloacetate => fructose-6P (M00003)
* Citrate cycle (TCA cycle, Krebs cycle) (M00009)
* Pyruvate oxidation, pyruvate => acetyl-CoA (M00307)

Related pathways:
* Glycolysis / Gluconeogenesis; Ascorbate and aldarate metabolism; Fatty acid biosynthesis; Fatty acid elongation; Fatty acid degradation; Oxidative phosphorylation; Arginine biosynthesis; Alanine, aspartate and glutamate metabolism; Valine, leucine and isoleucine degradation; Tyrosine metabolism; D-Amino acid metabolism; Glyoxylate and dicarboxylate metabolism
